# Vesicle trafficking > post-Golgi trafficking > vesicle tethering > HOPS/CORVET tethering complexes > HOPS-specific component VPS41/VAM2

Organism: Calamus simplicifolius
Source: MapMan bin assignment (PLAZA 5.0)

Genes assigned to this bin (2):
- CALSI_Maker00048972
- CALSI_Maker00009987

Identifier: 22.3.4.9.6
Parent bin: Vesicle trafficking > post-Golgi trafficking > vesicle tethering > HOPS/CORVET tethering complexes
